Organism: Novosphingobium olei. Proteins placed by automatic annotation (unreviewed entries).

Other members. Genes: efp (HHL27_07350, A0A7Y0BN75)

Pathway: polypeptide chain elongation (protein biosynthesis) in Novosphingobium olei.
